Heme biosynthesis in Geotalea uraniireducens Rf4

Genome GCF_000016745.1 (Thermodesulfobacteriota); 12 of 14 orthologous groups present.

- GlnS, Glutamyl-tRNA synthetase (COG0008; EC 6.1.1.17): GURA_RS11295 (WP_011939105.1, 311 aa), GURA_RS11690 (WP_011939173.1, 467 aa), GURA_RS21190 (WP_011940941.1, 568 aa)
  tRNA(Glu) + L-glutamate + ATP = L-glutamyl-tRNA(Glu) + AMP + diphosphate
- HemA, Glutamyl-tRNA reductase (COG0373; EC 1.2.1.70): GURA_RS01855 (WP_011937302.1, 434 aa)
  (S)-4-amino-5-oxopentanoate + tRNA(Glu) + NADP(+) = L-glutamyl-tRNA(Glu) + NADPH + H(+)
- HemL, Glutamate-1-semialdehyde aminotransferase (COG0001; EC 5.4.3.8): GURA_RS21585 (WP_011941019.1, 427 aa)
  (S)-4-amino-5-oxopentanoate = 5-aminolevulinate
- HemB, Delta-aminolevulinic acid dehydratase (porphobilinogen synthase) (COG0113; EC 4.2.1.24): GURA_RS01785 (WP_011937289.1, 337 aa)
  2 5-aminolevulinate = porphobilinogen + 2 H2O + H(+)
- HemC, Porphobilinogen deaminase (COG0181; EC 2.5.1.61): GURA_RS01850 (WP_011937301.1, 318 aa)
  4 porphobilinogen + H2O = hydroxymethylbilane + 4 NH4(+)
- HemD, Uroporphyrinogen-III synthase (COG1587; EC 4.2.1.75): GURA_RS01845 (WP_011937300.1, 510 aa)
  hydroxymethylbilane = uroporphyrinogen III + H2O
- HemE, Uroporphyrinogen-III decarboxylase (COG0407; EC 4.1.1.37): GURA_RS00075 (WP_011936962.1, 339 aa)
  uroporphyrinogen III + 4 H(+) = coproporphyrinogen III + 4 CO2
- HemN, Coproporphyrinogen III oxidase, SAM-dependent (COG0635; EC 1.3.98.3): GURA_RS01045 (WP_011937153.1, 381 aa)
  coproporphyrinogen III + 2 S-adenosyl-L-methionine = protoporphyrinogen IX + 2 5'-deoxyadenosine + 2 L-methionine + 2 CO2
- FldA, Protoporphyrinogen IX dehydrogenase (menaquionone) (COG0716; EC 1.3.5.3): GURA_RS03185 (WP_232278967.1, 280 aa)
  protoporphyrinogen IX + 3 a quinone = protoporphyrin IX + 3 a quinol
- HemY, Protoporphyrinogen IX oxidase (COG1232; EC 1.3.3.4): GURA_RS00720 (WP_011937089.1, 471 aa), GURA_RS04715 (WP_011937863.1, 400 aa)
  protoporphyrinogen IX + 3 O2 = protoporphyrin IX + 3 H2O2
- HemH, Protoheme ferro-lyase (ferrochelatase) (COG0276; EC 4.99.1.1): GURA_RS00870 (WP_011937118.1, 319 aa)
- CysG2, Siroheme synthase (precorrin-2 oxidase/ferrochelatase domain) (COG1648; EC 1.3.1.76): GURA_RS01865 (WP_011937304.1, 249 aa)
  precorrin-2 + NAD(+) = sirohydrochlorin + NADH + 2 H(+)
Not found in this genome: HemF (COG0408), HemJ (COG1981)
